Terpenoid backbone biosynthesis in Terrisporobacter mayombei ERR2221147
Subsystem of AGORA2 Terrisporobacter mayombei ERR2221147, a genome-scale metabolic model of Terrisporobacter mayombei ERR2221147, version 2.01. It holds 14 reactions and 8 genes.

1. 1-deoxy-D-xylulose 5-phosphate synthase, EC 4.1.3.37
   Glyceraldehyde 3-phosphate + H+ + Pyruvate => CO2 + 1-deoxy-D-xylulose 5-phosphate  (cytosol)
   Genes: ERR2221147.contigs.RAST.CDS.3514

2. 1-deoxy-D-xylulose reductoisomerase, reversible, EC 1.1.1.267
   1-deoxy-D-xylulose 5-phosphate + H+ + NADPH <=> 2-C-methyl-D-erythritol 4-phosphate + NADP+  (cytosol)
   Genes: ERR2221147.contigs.RAST.CDS.2359

3. 2-C-methyl-D-erythritol 4-phosphate cytidylyltransferase, EC 2.7.7.60
   2-C-methyl-D-erythritol 4-phosphate + CTP + H+ => 4-(cytidine 5-diphospho)-2-C-methyl-D-erythritol + Diphosphate  (cytosol)
   Genes: ERR2221147.contigs.RAST.CDS.371

4. 4-(cytidine 5-diphospho)-2-C-methyl-D-erythritol kinase, EC 2.7.1.148
   4-(cytidine 5-diphospho)-2-C-methyl-D-erythritol + ATP => 2-phospho-4-(cytidine 5-diphospho)-2-C-methyl-D-erythritol + ADP + H+  (cytosol)
   Genes: ERR2221147.contigs.RAST.CDS.287

5. 2-C-methyl-D-erythritol 2,4-cyclodiphosphate synthase, EC 4.6.1.12
   2-phospho-4-(cytidine 5-diphospho)-2-C-methyl-D-erythritol => 2-C-methyl-D-erythritol 2,4-cyclodiphosphate + CMP  (cytosol)
   Genes: ERR2221147.contigs.RAST.CDS.370

6. 2C-methyl-D-erythritol 2,4 cyclodiphosphate dehydratase, EC 1.17.7.1
   2-C-methyl-D-erythritol 2,4-cyclodiphosphate + NADH => 1-hydroxy-2-methyl-2-(E)-butenyl 4-diphosphate + H2O + NAD+  (cytosol)
   Genes: ERR2221147.contigs.RAST.CDS.2361

7. 1-hydroxy-2-methyl-2-(E)-butenyl 4-diphosphate reductase (dmpp), EC 1.17.1.2
   1-hydroxy-2-methyl-2-(E)-butenyl 4-diphosphate + H+ + NADH => Dimethylallyl diphosphate + H2O + NAD+  (cytosol)
   Genes: ERR2221147.contigs.RAST.CDS.2773

8. 4-hydroxy-3-methylbut-2-enyl diphosphate reductase (NADP), reversible, EC 1.17.1.2
   1-hydroxy-2-methyl-2-(E)-butenyl 4-diphosphate + H+ + NADPH <=> Dimethylallyl diphosphate + H2O + NADP+  (cytosol)
   Genes: ERR2221147.contigs.RAST.CDS.2773

9. 1-hydroxy-2-methyl-2-(E)-butenyl 4-diphosphate reductase (ipdp), EC 1.17.1.2
   1-hydroxy-2-methyl-2-(E)-butenyl 4-diphosphate + H+ + NADH => H2O + Isopentenyl diphosphate + NAD+  (cytosol)
   Genes: ERR2221147.contigs.RAST.CDS.2773

10. geranylgeranyltranstransferase, EC 2.5.1.81
   2-trans,6-trans,10-trans-geranylgeranyl diphosphate(3-) + Isopentenyl diphosphate => all-trans-Pentaprenyl diphosphate + Diphosphate  (cytosol)
   Genes: ERR2221147.contigs.RAST.CDS.1685

11. trans-pentaprenyltranstransferase, EC 2.5.1.90
   Isopentenyl diphosphate + all-trans-Pentaprenyl diphosphate => all-trans-Hexaprenyl diphosphate + Diphosphate  (cytosol)
   Genes: ERR2221147.contigs.RAST.CDS.1685

12. trans-hexaprenyltranstransferase, EC 2.5.1.30
   all-trans-Hexaprenyl diphosphate + Isopentenyl diphosphate => all-trans-Heptaprenyl diphosphate + Diphosphate  (cytosol)
   Genes: ERR2221147.contigs.RAST.CDS.1685 and unknown gene

13. all-trans-Heptaprenyltransferase, EC 2.5.1.90
   all-trans-Heptaprenyl diphosphate + Isopentenyl diphosphate => all-trans-Octaprenyl diphosphate + Diphosphate  (cytosol)

14. isopentenyl-diphosphateNAD(P)+ oxidoreductase, EC 1.17.1.2
   1-hydroxy-2-methyl-2-(E)-butenyl 4-diphosphate + H+ + NADPH => H2O + Isopentenyl diphosphate + NADP+  (cytosol)
   Genes: ERR2221147.contigs.RAST.CDS.2773

Genes: ERR2221147.contigs.RAST.CDS.287, ERR2221147.contigs.RAST.CDS.2773, ERR2221147.contigs.RAST.CDS.2359, ERR2221147.contigs.RAST.CDS.3514, ERR2221147.contigs.RAST.CDS.1685, ERR2221147.contigs.RAST.CDS.2361, ERR2221147.contigs.RAST.CDS.370, ERR2221147.contigs.RAST.CDS.371